Protoheme biosynthesis in Methylobacterium oryzihabitans

Class: Porphyrin-containing compound metabolism. Proteins placed by automatic annotation (unreviewed entries).

Sub-pathway: protoheme from protoporphyrin-IX
Step 1 of 1: protoporphyrin ferrochelatase (EC 4.98.1.1); coproporphyrin ferrochelatase (EC 4.99.1.9). Genes: hemH (EOE48_18255, A0A437P170)
  heme b + 2 H(+) = protoporphyrin IX + Fe(2+) [RHEA:22584]
  Fe-coproporphyrin III + 2 H(+) = coproporphyrin III + Fe(2+) [RHEA:49572]
